Carbon fixation in photosynthetic organisms - Lysinibacter sp. HNR
KEGG pathway lyh00710
Organism: Lysinibacter sp. HNR (Prokaryotes > Bacteria > Actinomycetota > Lysinibacter)
Genes are placed on KEGG's reference pathway by orthology. The organism may not use every step.
Only part of this genome's gene assignments is listed here.
Class: Metabolism > Energy metabolism

[Reductive pentose phosphate cycle (Calvin cycle) (module M00165, partly present)]
(1) CO2 + D-Ribulose 1,5-bisphosphate => 3-Phospho-D-glycerate. Reaction R00024.
(2) 3-Phospho-D-glycerate => 3-Phospho-D-glyceroyl phosphate. ATP + 3-Phospho-D-glycerate <=> ADP + 3-Phospho-D-glyceroyl phosphate (R01512, EC 2.7.2.3). Catalysed by phosphoglycerate kinase: FrondiHNR_06705.
(3) 3-Phospho-D-glyceroyl phosphate => D-Glyceraldehyde 3-phosphate. D-Glyceraldehyde 3-phosphate + Orthophosphate + NAD+ <=> 3-Phospho-D-glyceroyl phosphate + NADH + H+ (R01061, EC 1.2.1.12). Catalysed by glyceraldehyde 3-phosphate dehydrogenase (phosphorylating): FrondiHNR_04355, gap (FrondiHNR_06700).
(4) D-Glyceraldehyde 3-phosphate <=> Glycerone phosphate (R01015, EC 5.3.1.1). Catalysed by triosephosphate isomerase (TIM): tpiA (FrondiHNR_06710).
(5) D-Glyceraldehyde 3-phosphate + Glycerone phosphate => D-Fructose 1,6-bisphosphate. D-Fructose 1,6-bisphosphate <=> Glycerone phosphate + D-Glyceraldehyde 3-phosphate (R01068, EC 4.1.2.13). Catalysed by fructose-bisphosphate aldolase, class II: FrondiHNR_03685, fbaA (FrondiHNR_05275).
(6) D-Fructose 1,6-bisphosphate => D-Fructose 6-phosphate. D-Fructose 1,6-bisphosphate + H2O <=> D-Fructose 6-phosphate + Orthophosphate (R00762, EC 3.1.3.11). Catalysed by fructose-1,6-bisphosphatase II: glpX (FrondiHNR_05280).
(7) D-Fructose 6-phosphate + D-Glyceraldehyde 3-phosphate <=> D-Erythrose 4-phosphate + D-Xylulose 5-phosphate (R01067, EC 2.2.1.1). Catalysed by transketolase: tkt (FrondiHNR_06750), tkt (FrondiHNR_08420).
(8) D-Erythrose 4-phosphate + Glycerone phosphate => Sedoheptulose 1,7-bisphosphate. Sedoheptulose 1,7-bisphosphate <=> Glycerone phosphate + D-Erythrose 4-phosphate (R01829, EC 4.1.2.13). Catalysed by fructose-bisphosphate aldolase, class II: FrondiHNR_03685, fbaA.
(9) From the product of step 7: D-Erythrose 4-phosphate + D-Fructose 6-phosphate => Sedoheptulose 7-phosphate + D-Glyceraldehyde 3-phosphate. Sedoheptulose 7-phosphate + D-Glyceraldehyde 3-phosphate <=> D-Erythrose 4-phosphate + D-Fructose 6-phosphate (R08575, EC 2.2.1.2). Catalysed by transaldolase: tal (FrondiHNR_06745).
(10) From the product of step 8: Sedoheptulose 1,7-bisphosphate => Sedoheptulose 7-phosphate. Reaction R01845.
(11) Sedoheptulose 7-phosphate + D-Glyceraldehyde 3-phosphate <=> D-Ribose 5-phosphate + D-Xylulose 5-phosphate (R01641, EC 2.2.1.1). Catalysed by transketolase: tkt.
(12) D-Ribose 5-phosphate <=> D-Ribulose 5-phosphate (R01056, EC 5.3.1.6). Catalysed by ribose 5-phosphate isomerase B: FrondiHNR_08020.
(13) From the product of step 11: D-Xylulose 5-phosphate => D-Ribulose 5-phosphate. D-Ribulose 5-phosphate <=> D-Xylulose 5-phosphate (R01529, EC 5.1.3.1). Catalysed by ribulose-phosphate 3-epimerase: rpe (FrondiHNR_07675).
(14) D-Ribulose 5-phosphate => D-Ribulose 1,5-bisphosphate. Reaction R01523.

[Further reactions]
  Oxaloacetate => (S)-Malate. (S)-Malate + NAD+ <=> Oxaloacetate + NADH + H+ (R00342, EC 1.1.1.37). Catalysed by malate dehydrogenase: FrondiHNR_01445.
